A KEGG organism pathway
Organism: Castor canadensis (American beaver) (Eukaryotes > Animals > Mammals > Rodents) (part 2 of 2)
Genes are placed on KEGG's reference pathway by orthology. The organism may not use every step.

Genes:
- 109677259: LOW QUALITY PROTEIN: olfactory receptor 147-like [K04257]
- 109677261: LOW QUALITY PROTEIN: olfactory receptor 8B3-like [K04257]
- 109677365: olfactory receptor 148-like [K04257]
- 109677366: putative olfactory receptor 10D4 [K04257]
- 109677367: olfactory receptor 150-like [K04257]
- 109677370: putative olfactory receptor 10D3 [K04257]
- 109677371: LOW QUALITY PROTEIN: olfactory receptor 149-like [K04257]
- 109677405: olfactory receptor 5W2-like [K04257]
- 109677406: olfactory receptor 5W2-like [K04257]
- 109677408: olfactory receptor 5L1-like [K04257]
- 109677418: olfactory receptor 5D18 [K04257]
- 109677421: olfactory receptor 4P4-like [K04257]
- 109677423: olfactory receptor 4P4-like [K04257]
- 109677425: olfactory receptor 4P4-like [K04257]
- 109677433: olfactory receptor 6C1-like [K04257]
- 109677437: LOW QUALITY PROTEIN: olfactory receptor 6C3-like [K04257]
- 109677438: LOW QUALITY PROTEIN: olfactory receptor 6C3-like [K04257]
- 109677445: LOW QUALITY PROTEIN: olfactory receptor 6C75-like [K04257]
- 109677465: olfactory receptor 1F1-like [K04257]
- 109677466: olfactory receptor 1F1-like [K04257]
- 109677467: olfactory receptor 1F1-like [K04257]
- Or1f1 (109677468): LOW QUALITY PROTEIN: olfactory receptor 1F1-like [K04257]
- 109677550: olfactory receptor 7G2-like [K04257]
- 109677551: putative gustatory receptor clone PTE03 [K04257]
- 109677552: olfactory receptor 7G2-like [K04257]
- 109677559: olfactory receptor 18-like [K04257]
- 109677622: olfactory receptor 14A16-like [K04257]
- 109677623: olfactory receptor 14C36-like [K04257]
- Or2c1 (109677653): olfactory receptor 15 [K04257]
- 109677789: olfactory receptor 10H1-like [K04257]
- 109677817: LOW QUALITY PROTEIN: olfactory receptor 18-like [K04257]
- 109677819: LOW QUALITY PROTEIN: olfactory receptor 18-like [K04257]
- 109677822: LOW QUALITY PROTEIN: putative gustatory receptor clone PTE01 [K04257]
- 109677825: olfactory receptor 7E24-like [K04257]
- 109677826: olfactory receptor 7E24-like [K04257]
- 109677828: olfactory receptor 7E24-like [K04257]
- 109677830: olfactory receptor 7E24-like [K04257]
- 109677874: LOW QUALITY PROTEIN: olfactory receptor 18-like [K04257]
- 109677889: olfactory receptor 7E24-like [K04257]
- 109677893: LOW QUALITY PROTEIN: putative gustatory receptor clone PTE01 [K04257]
- 109677894: putative gustatory receptor clone PTE01 [K04257]
- 109677896: LOW QUALITY PROTEIN: olfactory receptor 18-like [K04257]
- 109677897: olfactory receptor 18-like [K04257]
- 109677898: olfactory receptor 7E24-like [K04257]
- 109677962: LOW QUALITY PROTEIN: olfactory receptor 151-like [K04257]
- 109677963: olfactory receptor 151-like [K04257]
- 109677965: olfactory receptor 151-like [K04257]
- Or10c1 (109677974): olfactory receptor 10C1 [K04257]
- 109677977: putative gustatory receptor clone PTE01 [K04257]
- 109677978: olfactory receptor 6C76-like [K04257]
- 109677980: olfactory receptor 12-like [K04257]
- 109677982: olfactory receptor 12-like [K04257]
- 109677985: olfactory receptor 12-like [K04257]
- 109677990: LOW QUALITY PROTEIN: olfactory receptor 10C1-like [K04257]
- 109677992: olfactory receptor 12-like [K04257]
- 109677993: olfactory receptor 12-like [K04257]
- 109678041: olfactory receptor 18-like [K04257]
- Or6p1 (109678070): olfactory receptor 6P1 [K04257]
- 109678099: olfactory receptor 8D2-like [K04257]
- 109678134: olfactory receptor 4F15-like [K04257]
- 109678135: olfactory receptor 4F4-like [K04257]
- 109678136: olfactory receptor 4F3\/4F16\/4F29-like [K04257]
- 109678142: olfactory receptor 4F5-like [K04257]
- 109678144: olfactory receptor 4K3-like [K04257]
- 109678147: LOW QUALITY PROTEIN: olfactory receptor 4F6-like [K04257]
- 109678149: olfactory receptor 4K14-like [K04257]
- 109678154: olfactory receptor 4K14-like [K04257]
- 109678164: olfactory receptor 8B3-like [K04257]
- 109678166: LOW QUALITY PROTEIN: olfactory receptor 8B3-like [K04257]
- 109678167: olfactory receptor 145-like [K04257]
- 109678168: LOW QUALITY PROTEIN: olfactory receptor 145-like [K04257]
- 109678169: olfactory receptor 8B3-like [K04257]
- 109678170: olfactory receptor 8B8-like [K04257]
- 109678171: olfactory receptor 8B8-like [K04257]
- 109678174: olfactory receptor 143-like [K04257]
- 109678180: olfactory receptor 8B3 [K04257]
- 109678181: olfactory receptor 143-like [K04257]
- 109678182: olfactory receptor 143-like [K04257]
- 109678184: olfactory receptor 143-like [K04257]
- 109678189: LOW QUALITY PROTEIN: putative gustatory receptor clone PTE01 [K04257]
- 109678191: olfactory receptor 150-like [K04257]
- 109678192: LOW QUALITY PROTEIN: olfactory receptor 8G1-like [K04257]
- 109678207: olfactory receptor 7D4-like [K04257]
- 109678245: olfactory receptor 150-like [K04257]
- 109678339: LOW QUALITY PROTEIN: olfactory receptor 19-like [K04257]
- 109678340: olfactory receptor 19-like [K04257]
- 109678342: olfactory receptor 7A10-like [K04257]
- 109678344: olfactory receptor 7A17-like [K04257]
- 109678406: olfactory receptor 7D4-like [K04257]
- 109678418: olfactory receptor 7D4-like [K04257]
- 109678486: olfactory receptor 7G2-like [K04257]
- 109678487: olfactory receptor 7G2-like [K04257]
- 109678490: olfactory receptor 8B12 isoform X1 [K04257]
- 109678555: olfactory receptor 2T1 [K04257]
- 109678556: LOW QUALITY PROTEIN: olfactory receptor 2T27-like [K04257]
- 109678557: LOW QUALITY PROTEIN: olfactory receptor 2T2-like [K04257]
- 109678558: olfactory receptor 2T11 [K04257]
- 109678559: olfactory receptor 14K1-like [K04257]
- 109678560: LOW QUALITY PROTEIN: olfactory receptor 2T2-like [K04257]
- 109678570: LOW QUALITY PROTEIN: putative gustatory receptor clone PTE01 [K04257]
- 109678574: olfactory receptor 7G1-like [K04257]
- 109678575: olfactory receptor 7G2-like [K04257]
- 109678577: olfactory receptor 7G2-like [K04257]
- 109678596: olfactory receptor 7A5-like [K04257]
- Or10a4 (109678601): olfactory receptor 10A4 isoform X1 [K04257]
- Or6a2 (109678602): olfactory receptor 226 [K04257]
- 109678606: olfactory receptor 10A5 [K04257]
- 109678608: olfactory receptor 10A5-like [K04257]
- 109678610: olfactory receptor 6-like [K04257]
- 109678611: olfactory receptor 6-like [K04257]
- 109678612: LOW QUALITY PROTEIN: olfactory receptor 6-like [K04257]
- 109678613: olfactory receptor 10A5-like [K04257]
- 109678614: olfactory receptor 10A5-like [K04257]
- Or2d2 (109678615): olfactory receptor 2D2 [K04257]
- 109678617: olfactory receptor 2D3 [K04257]
- 109678620: LOW QUALITY PROTEIN: olfactory receptor 2A12-like [K04257]
- 109678629: olfactory receptor 150-like [K04257]
- 109678637: olfactory receptor 145-like [K04257]
- 109678657: olfactory receptor 18-like [K04257]
- 109678706: olfactory receptor 7A17-like [K04257]
- 109678743: putative olfactory receptor 7A2 [K04257]
- 109678755: olfactory receptor 5B3-like [K04257]
- 109678756: olfactory receptor 5B17-like [K04257]
- 109678757: olfactory receptor 5B17-like [K04257]
- 109678764: olfactory receptor 6C68-like [K04257]
- 109678780: LOW QUALITY PROTEIN: putative gustatory receptor clone PTE03 [K04257]
- 109678781: olfactory receptor 7G2-like [K04257]
- 109678782: olfactory receptor 7G3-like [K04257]
- 109678804: olfactory receptor 8K1-like [K04257]
- 109678830: olfactory receptor 2W1 [K04257]
- 109678831: olfactory receptor 2W1-like [K04257]
- 109678874: olfactory receptor 4A15-like [K04257]
- 109678876: olfactory receptor 140-like [K04257]
- 109678882: olfactory receptor 142-like [K04257]
- 109678889: olfactory receptor 4X2-like [K04257]
- 109678890: olfactory receptor 4B1-like [K04257]
- 109678906: LOW QUALITY PROTEIN: olfactory receptor 6C3-like [K04257]
- 109678939: olfactory receptor 7A17-like [K04257]
- 109678943: putative olfactory receptor 7A2 [K04257]
- 109678947: olfactory receptor 7A17-like [K04257]
- Or4e2 (109678952): olfactory receptor 4E2 [K04257]
- Or4e1 (109678953): olfactory receptor 4E1 [K04257]
- 109678958: olfactory receptor 10H1-like [K04257]
- 109679045: olfactory receptor 11H6-like [K04257]
- 109679046: olfactory receptor 11G2-like [K04257]
- 109679070: olfactory receptor 10AG1-like [K04257]
- 109679097: olfactory receptor 11G2-like [K04257]
- 109679098: LOW QUALITY PROTEIN: olfactory receptor 11H6-like [K04257]
- 109679109: olfactory receptor 5B3-like [K04257]
- 109679110: olfactory receptor 5B3-like [K04257]
- 109679111: olfactory receptor 5B3-like [K04257]
- 109679113: LOW QUALITY PROTEIN: olfactory receptor 5B12-like [K04257]
- 109679117: olfactory receptor 10W1-like [K04257]
- 109679118: LOW QUALITY PROTEIN: olfactory receptor 5B12-like [K04257]
- 109679128: olfactory receptor 5B2-like [K04257]
- 109679129: olfactory receptor 5B12-like [K04257]
- 109679139: LOW QUALITY PROTEIN: olfactory receptor 1P1-like [K04257]
- 109679140: LOW QUALITY PROTEIN: olfactory receptor-like protein OLF3 [K04257]
- 109679142: olfactory receptor 2F1-like [K04257]
- 109679144: LOW QUALITY PROTEIN: olfactory receptor 2F1-like [K04257]
- 109679145: LOW QUALITY PROTEIN: olfactory receptor 2F1-like [K04257]
- 109679157: olfactory receptor 2B11-like [K04257]
- 109679159: olfactory receptor 15-like [K04257]
- 109679160: olfactory receptor 15-like [K04257]
- 109679245: olfactory receptor 7G2-like [K04257]
- 109679294: olfactory receptor 56A3-like [K04257]
- 109679336: olfactory receptor 8S1-like [K04257]
- 109679408: olfactory receptor 2V2 [K04257]
- 109679409: olfactory receptor 56-like [K04257]
- 109679410: olfactory receptor 56 [K04257]
- 109679414: olfactory receptor 2M3-like [K04257]
- 109679416: olfactory receptor 56-like [K04257]
- 109679418: olfactory receptor 56-like [K04257]
- 109679420: LOW QUALITY PROTEIN: olfactory receptor 2Y1-like [K04257]
- 109679426: olfactory receptor 51E2 isoform X1 [K04257]
- 109679428: olfactory receptor 51F2-like [K04257]
- 109679429: LOW QUALITY PROTEIN: olfactory receptor 51F2-like [K04257]
- 109679430: LOW QUALITY PROTEIN: olfactory receptor 51F1-like [K04257]
- Or51f2 (109679432): LOW QUALITY PROTEIN: olfactory receptor 51F2-like [K04257]
- 109679433: olfactory receptor 52R1-like [K04257]
- Or51s1 (109679435): olfactory receptor 51S1 [K04257]
- 109679439: olfactory receptor 51H1-like [K04257]
- 109679442: olfactory receptor 10-like [K04257]
- 109679443: olfactory receptor 10-like [K04257]
- 109679479: olfactory receptor 8H1-like [K04257]
- 109679516: olfactory receptor 9A4-like [K04257]
- 109679545: olfactory receptor 2G3-like [K04257]
- 109679546: olfactory receptor 13-like [K04257]
- 109679547: olfactory receptor 2G3-like [K04257]
- 109679548: olfactory receptor 2G3-like [K04257]
- 109679578: olfactory receptor 11A1-like [K04257]
- 109679592: olfactory receptor 56-like [K04257]
- 109679634: LOW QUALITY PROTEIN: olfactory receptor 52N1-like [K04257]
- 109679635: olfactory receptor 56A4 [K04257]
- 109679636: olfactory receptor 56A3-like [K04257]
- 109679740: olfactory receptor 6C74-like [K04257]
- 109679744: olfactory receptor 6C6-like [K04257]
- 109679773: olfactory receptor 9K2-like [K04257]
- 109679783: olfactory receptor 1S1-like [K04257]
- 109679784: olfactory receptor 9Q2-like [K04257]
- 109679785: olfactory receptor 9Q1-like [K04257]
- 109679786: olfactory receptor 10Q1-like [K04257]
- 109679788: olfactory receptor 10Q1-like [K04257]
- 109679789: olfactory receptor 10W1-like [K04257]
- 109679790: olfactory receptor 5B12-like [K04257]
- 109679791: olfactory receptor 5B3-like [K04257]
- 109679848: olfactory receptor 7G2-like [K04257]
- 109679849: olfactory receptor 7G1-like [K04257]
- 109679935: LOW QUALITY PROTEIN: olfactory receptor 10H1-like [K04257]
- 109679946: olfactory receptor 4N5 [K04257]
- 109679977: olfactory receptor 7G2-like [K04257]
- 109679979: olfactory receptor 7G2-like [K04257]
- 109679980: olfactory receptor 7G2-like [K04257]
- 109679985: olfactory receptor 2M3-like [K04257]
- 109679986: LOW QUALITY PROTEIN: olfactory receptor 56-like [K04257]
- 109679989: olfactory receptor 56-like [K04257]
- 109680026: olfactory receptor 4F3\/4F16\/4F29-like [K04257]
- 109680046: olfactory receptor 7E24-like [K04257]
- 109680055: LOW QUALITY PROTEIN: olfactory receptor 56-like [K04257]
- 109680056: olfactory receptor 7E24-like [K04257]
- 109680059: olfactory receptor 7D4-like [K04257]
- 109680063: olfactory receptor 12D3-like [K04257]
- 109680064: olfactory receptor 12D3-like [K04257]
- 109680065: olfactory receptor 5V1 [K04257]
- 109680219: putative olfactory receptor 52P1 [K04257]
- 109680220: olfactory receptor 51V1-like [K04257]
- 109680221: olfactory receptor 51V1-like [K04257]
- 109680227: olfactory receptor 51V1-like [K04257]
- 109680229: olfactory receptor 51V1-like [K04257]
- 109680240: olfactory receptor 9I1-like [K04257]
- Or6q1 (109680242): LOW QUALITY PROTEIN: olfactory receptor 6Q1-like [K04257]
- 109680243: olfactory receptor 9I1-like [K04257]
- 109680244: olfactory receptor 9I1-like [K04257]
- 109680245: olfactory receptor 9I1-like [K04257]
- 109680272: olfactory receptor 52R1-like [K04257]
- 109680346: olfactory receptor 1052-like [K04257]
- 109680347: LOW QUALITY PROTEIN: olfactory receptor 5AS1-like [K04257]
- 109680348: olfactory receptor 1052-like [K04257]
- 109680364: olfactory receptor 5K3-like [K04257]
- 109680370: olfactory receptor 8H1-like [K04257]
- 109680373: LOW QUALITY PROTEIN: olfactory receptor 1094-like [K04257]
- 109680375: olfactory receptor 1094-like [K04257]
- 109680422: LOW QUALITY PROTEIN: olfactory receptor 10C1-like [K04257]
- 109680423: olfactory receptor 2G3-like [K04257]
- 109680426: olfactory receptor 2G3-like [K04257]
- 109680427: olfactory receptor 10C1-like [K04257]
- 109680429: olfactory receptor 10C1-like [K04257]
- 109680430: olfactory receptor 2G3-like [K04257]
- 109680431: olfactory receptor 2G3-like [K04257]
- 109680432: putative olfactory receptor 2W6 [K04257]
- 109680433: olfactory receptor 10C1-like [K04257]
- 109680436: olfactory receptor 2B11-like [K04257]
- 109680437: olfactory receptor 2B11-like [K04257]
- 109680438: LOW QUALITY PROTEIN: olfactory receptor 2J3-like [K04257]
- 109680440: olfactory receptor 2J3-like [K04257]
- 109680445: olfactory receptor 1468-like [K04257]
- 109680447: LOW QUALITY PROTEIN: olfactory receptor 3A1-like [K04257]
- 109680461: olfactory receptor 10H1-like [K04257]
- 109680475: olfactory receptor 9K2-like [K04257]
- 109680476: olfactory receptor 9K2 [K04257]
- 109680477: LOW QUALITY PROTEIN: olfactory receptor 2AP1-like [K04257]
- 109680500: olfactory receptor 2T8-like [K04257]
- 109680531: olfactory receptor 10AG1-like [K04257]
- 109680538: olfactory receptor 5AN1-like [K04257]
- 109680539: olfactory receptor 4D10-like [K04257]
- 109680541: olfactory receptor 5AN1-like [K04257]
- 109680563: olfactory receptor 4A5-like [K04257]
- 109680569: olfactory receptor 19 [K04257]
- 109680587: olfactory receptor 10AG1-like [K04257]
- 109680607: olfactory receptor 6C74-like [K04257]
- 109680614: LOW QUALITY PROTEIN: olfactory receptor 6C74-like [K04257]
- 109680655: olfactory receptor 6C1-like [K04257]
- 109680666: olfactory receptor 6C6-like [K04257]
- 109680676: olfactory receptor 6C1 [K04257]
- 109680681: olfactory receptor 6C6-like [K04257]
- 109680683: olfactory receptor 10A4-like [K04257]
- 109680684: olfactory receptor 7D4-like [K04257]
- 109680688: LOW QUALITY PROTEIN: putative gustatory receptor clone PTE01 [K04257]
- 109680694: olfactory receptor 7E24-like [K04257]
- 109680695: olfactory receptor 7D4-like [K04257]
- 109680703: olfactory receptor 147-like [K04257]
- 109680704: LOW QUALITY PROTEIN: olfactory receptor 8B4-like [K04257]
- 109680715: LOW QUALITY PROTEIN: olfactory receptor 2T27-like [K04257]
- 109680716: olfactory receptor 2T10-like [K04257]
- 109680717: olfactory receptor 2T10-like [K04257]
- 109680798: olfactory receptor 10T2-like [K04257]
- 109680799: olfactory receptor 491 isoform X1 [K04257]
- 109680801: olfactory receptor 5P3-like [K04257]
- 109680803: LOW QUALITY PROTEIN: olfactory receptor 491-like [K04257]
- 109680805: olfactory receptor 478-like [K04257]
- 109680806: olfactory receptor 481-like [K04257]
- 109680807: olfactory receptor 478-like [K04257]
- 109680808: olfactory receptor 502-like [K04257]
- 109680810: olfactory receptor 10T2-like [K04257]
- 109680811: olfactory receptor 481 [K04257]
- 109680821: olfactory receptor 10A3-like [K04257]
- 109680822: olfactory receptor 10A3-like [K04257]
- 109680846: olfactory receptor 13C9-like [K04257]
- 109680847: olfactory receptor 7D4-like [K04257]
- 109680849: olfactory receptor 7D4-like [K04257]
- 109680875: putative olfactory receptor 3A4 [K04257]
- 109680882: olfactory receptor 1-like [K04257]
- 109680896: olfactory receptor 51G2-like [K04257]
- 109680898: LOW QUALITY PROTEIN: olfactory receptor 51L1-like [K04257]
- 109680899: LOW QUALITY PROTEIN: olfactory receptor 51I2-like [K04257]
- 109680900: LOW QUALITY PROTEIN: olfactory receptor 51G2-like [K04257]
- 109680902: olfactory receptor 51G2-like [K04257]
- 109680903: LOW QUALITY PROTEIN: olfactory receptor 51A4-like [K04257]
- 109680904: LOW QUALITY PROTEIN: olfactory receptor 52Z1-like [K04257]
- 109680939: olfactory receptor 1N2 [K04257]
- Or1q1 (109680940): LOW QUALITY PROTEIN: olfactory receptor 1Q1-like [K04257]
- Or1b1 (109680941): LOW QUALITY PROTEIN: olfactory receptor 1B1-like [K04257]
- 109680942: olfactory receptor 1L8 [K04257]
- 109680962: LOW QUALITY PROTEIN: olfactory receptor 6C76-like [K04257]
- 109680963: olfactory receptor 6C2-like [K04257]
- 109680969: LOW QUALITY PROTEIN: olfactory receptor 52N2-like [K04257]
- 109680984: LOW QUALITY PROTEIN: olfactory receptor 2B6-like [K04257]
- 109681033: olfactory receptor 11H12-like [K04257]
- 109681036: olfactory receptor 4Q3 [K04257]
- 109681037: olfactory receptor 4S2-like [K04257]
- 109681038: olfactory receptor 4K2-like [K04257]
- 109681040: LOW QUALITY PROTEIN: olfactory receptor 4K3-like [K04257]
- 109681041: olfactory receptor 4K2 [K04257]
- 109681043: LOW QUALITY PROTEIN: olfactory receptor 4K1-like [K04257]
- 109681044: olfactory receptor 4K15 [K04257]
- 109681048: olfactory receptor 4K13-like [K04257]
- 109681049: olfactory receptor 4K14-like [K04257]
- Or4k14 (109681053): olfactory receptor 4K14-like [K04257]
- 109681054: olfactory receptor 4K1 [K04257]
- 109681055: olfactory receptor 4K3-like [K04257]
- 109681056: olfactory receptor 4L1-like [K04257]
- 109681057: LOW QUALITY PROTEIN: olfactory receptor 4K15-like [K04257]
- 109681058: olfactory receptor 4K5 [K04257]
- 109681059: olfactory receptor 4Q2 [K04257]
- 109681060: olfactory receptor 4M1 [K04257]
- 109681062: olfactory receptor 4N4 [K04257]
- 109681072: olfactory receptor 1019-like [K04257]
- 109681077: LOW QUALITY PROTEIN: olfactory receptor 1019-like [K04257]
- 109681079: olfactory receptor 2G3-like [K04257]
- 109681083: LOW QUALITY PROTEIN: olfactory receptor 5AP2-like [K04257]
- 109681085: olfactory receptor 1013-like [K04257]
- 109681088: LOW QUALITY PROTEIN: olfactory receptor 9G4-like [K04257]
- 109681090: olfactory receptor 9G1-like [K04257]
- 109681091: olfactory receptor 9G4-like [K04257]
- 109681093: olfactory receptor 1030-like [K04257]
- 109681382: LOW QUALITY PROTEIN: olfactory receptor 10T2-like [K04257]
- 109682533: olfactory receptor 151 [K04257]
- 109683218: LOW QUALITY PROTEIN: olfactory receptor 7D2-like [K04257]
- 109683224: olfactory receptor 7E24-like [K04257]
- 109683225: olfactory receptor 7E24-like [K04257]
- 109683342: olfactory receptor 8K3-like [K04257]
- 109683453: olfactory receptor 5B12-like [K04257]
- 109683723: LOW QUALITY PROTEIN: olfactory receptor 4C16-like [K04257]
- 109686369: olfactory receptor 11A1-like [K04257]
- 109687276: olfactory receptor 52H1-like [K04257]
- 109687277: olfactory receptor 52H1-like [K04257]
- 109687301: olfactory receptor 52H1-like [K04257]
- 109687618: olfactory receptor 10AC1-like [K04257]
- 109687952: LOW QUALITY PROTEIN: olfactory receptor 2B11-like [K04257]
- 109687956: olfactory receptor 15-like [K04257]
- 109688439: olfactory receptor 1361-like [K04257]
- 109688441: olfactory receptor 1361-like [K04257]
- 109688450: LOW QUALITY PROTEIN: olfactory receptor 1J2-like [K04257]
- 109689055: olfactory receptor 2Z1 [K04257]
- 109689074: LOW QUALITY PROTEIN: olfactory receptor 7D4-like [K04257]
- 109689075: LOW QUALITY PROTEIN: putative gustatory receptor clone PTE01 [K04257]
- 109689076: olfactory receptor 18-like [K04257]
- 109689079: olfactory receptor 18-like [K04257]
- 109689511: olfactory receptor 2M3-like [K04257]
- Or5au1 (109690925): LOW QUALITY PROTEIN: olfactory receptor 5AU1 [K04257]
- 109690943: olfactory receptor 10G2 [K04257]
- 109690944: olfactory receptor 10G2-like [K04257]
- Or10g3 (109690949): olfactory receptor 10G3 [K04257]
- 109691360: LOW QUALITY PROTEIN: olfactory receptor 51E1-like [K04257]
- 109691614: LOW QUALITY PROTEIN: olfactory receptor 10AD1-like [K04257]
- 109691619: olfactory receptor 10AD1-like [K04257]
- 109691620: olfactory receptor 10AD1-like [K04257]
- 109691622: LOW QUALITY PROTEIN: olfactory receptor 10AD1 [K04257]
- 109692042: olfactory receptor 1468-like [K04257]
- 109692047: olfactory receptor 1-like [K04257]
- Or2k2 (109692885): olfactory receptor 2K2 [K04257]
- 109693144: olfactory receptor 49-like [K04257]
- 109693257: olfactory receptor 6K2 [K04257]
- 109693381: olfactory receptor 13J1-like [K04257]
- 109693588: olfactory receptor 12-like [K04257]
- 109693778: olfactory receptor 2AG1-like [K04257]
- 109693780: olfactory receptor 6-like [K04257]
- 109693781: olfactory receptor 6-like [K04257]
- 109693782: LOW QUALITY PROTEIN: olfactory receptor 2D3-like [K04257]
- 109693783: olfactory receptor 2AG2-like [K04257]
- 109693785: olfactory receptor 2AG2-like [K04257]
- 109693786: olfactory receptor 2D3-like [K04257]
- 109693787: olfactory receptor 2D3-like [K04257]
- 109693788: olfactory receptor 2D3-like [K04257]
- Or2d3 (109693789): LOW QUALITY PROTEIN: olfactory receptor 2D3-like [K04257]
- 109694083: olfactory receptor 52A5-like [K04257]
- Or51b4 (109694084): olfactory receptor 51B4 [K04257]
- 109694837: olfactory receptor 2B11-like [K04257]
- 109694843: putative olfactory receptor 2B8 [K04257]
- 109694844: olfactory receptor 1F12-like [K04257]
- 109695903: LOW QUALITY PROTEIN: olfactory receptor 1440-like [K04257]
- 109695909: LOW QUALITY PROTEIN: olfactory receptor 5A1-like [K04257]
- Or10p1 (109696185): olfactory receptor 10P1 [K04257]
- 109696418: olfactory receptor 2T8-like [K04257]
- Or2w3 (109696422): olfactory receptor 2W3-like [K04257]
- Or11l1 (109696423): olfactory receptor 11L1 [K04257]
- 109696425: LOW QUALITY PROTEIN: olfactory receptor 2T3-like [K04257]
- Or13g1 (109696429): olfactory receptor 13G1 [K04257]
- 109696431: LOW QUALITY PROTEIN: olfactory receptor 6F1-like [K04257]
- 109696432: LOW QUALITY PROTEIN: olfactory receptor 14A2-like [K04257]
- 109696434: olfactory receptor 2T29-like [K04257]
- 109696568: olfactory receptor 10V1-like [K04257]
- Or6x1 (109697746): LOW QUALITY PROTEIN: olfactory receptor 6X1-like [K04257]
- 109697951: olfactory receptor 6K3-like [K04257]
- 109697952: olfactory receptor 6K6-like [K04257]
- 109697954: olfactory receptor 6K3-like [K04257]
- 109697955: LOW QUALITY PROTEIN: olfactory receptor 10C1-like [K04257]
- 109697956: olfactory receptor 6N1-like [K04257]
- Or6k6 (109697959): olfactory receptor 6K6 [K04257]
- 109697961: olfactory receptor 6N1 [K04257]
- 109697962: olfactory receptor 6N2 [K04257]
- 109698526: olfactory receptor 5K1-like [K04257]
- 109698527: olfactory receptor 5K1-like [K04257]
- 109698528: olfactory receptor 5K3-like [K04257]
- 109698529: olfactory receptor 5K1 [K04257]
- 109698530: olfactory receptor 5K1-like [K04257]
- 109698541: olfactory receptor 2H2 [K04257]
- 109698543: olfactory receptor 2H2-like [K04257]
- 109698544: olfactory receptor 2H1 [K04257]
- 109698549: olfactory receptor 2H2-like [K04257]
- 109699178: olfactory receptor 52I1-like [K04257]
- 109699180: olfactory receptor 52I1-like [K04257]
- 109699181: olfactory receptor 52M1 [K04257]
- 109699182: olfactory receptor 52M1-like [K04257]
- 109699184: LOW QUALITY PROTEIN: olfactory receptor 51D1-like [K04257]
- 109699185: olfactory receptor 52I2-like [K04257]
- 109699314: olfactory receptor 10J1-like [K04257]
- 109699315: olfactory receptor 10J1-like [K04257]
- 109699317: olfactory receptor 10J3 [K04257]
- 109699545: olfactory receptor 2AT4 [K04257]
- 109699547: LOW QUALITY PROTEIN: olfactory receptor 2AT4-like [K04257]
- 109699583: olfactory receptor 6B2-like [K04257]
- 109699586: olfactory receptor 6B2 [K04257]
- 109699622: LOW QUALITY PROTEIN: olfactory receptor 481 [K04257]
- 109699623: olfactory receptor 478-like [K04257]
- 109699765: olfactory receptor 24 [K04257]
- Or56b4 (109699911): olfactory receptor 688 [K04257]
- Or52b2 (109699912): olfactory receptor 52B2 [K04257]
- Or52w1 (109699915): LOW QUALITY PROTEIN: olfactory receptor 52W1 [K04257]
- 109700233: olfactory receptor 4D1 [K04257]
- 109700235: olfactory receptor 4D2-like [K04257]
- 109700236: olfactory receptor 4D2 [K04257]
- 109700237: olfactory receptor 4D1-like [K04257]
- 109700475: olfactory receptor 2T8-like [K04257]
- Or10z1 (109700650): olfactory receptor 10Z1 [K04257]
- Or10x1 (109700652): olfactory receptor 10X1 [K04257]
- 109701183: olfactory receptor 13A1-like [K04257]
- 109701184: olfactory receptor 226-like [K04257]
- 109701186: LOW QUALITY PROTEIN: olfactory receptor 13A1-like [K04257]
- 109701188: olfactory receptor 13A1-like [K04257]
- 109701190: olfactory receptor 13G1-like [K04257]
- 109701191: olfactory receptor 13G1-like [K04257]
- 109701470: olfactory receptor 13C7 [K04257]
- 109701471: olfactory receptor 13C7-like [K04257]
- 109701472: olfactory receptor 13C7-like [K04257]
- 109701473: olfactory receptor 13C7-like [K04257]
- 109701474: olfactory receptor 13C7-like [K04257]
- 109701484: olfactory receptor 18-like [K04257]
- 109701488: LOW QUALITY PROTEIN: olfactory receptor 18-like [K04257]
- 109701581: olfactory receptor 2G3-like [K04257]
- Or5ar1 (109701582): olfactory receptor 1019 [K04257]
- 109701583: olfactory receptor 9G4-like [K04257]
- 109701595: putative olfactory receptor 5AK3 [K04257]
- 109701597: olfactory receptor 5AK2-like [K04257]
- 109701598: putative olfactory receptor 5AK3 [K04257]
- 109701600: olfactory receptor 998-like [K04257]
- 109701601: olfactory receptor 998-like [K04257]
- 109701602: olfactory receptor 5G3-like [K04257]
- 109701604: olfactory receptor 9G4 [K04257]
- 109701632: olfactory receptor 10AG1-like [K04257]
- 109701684: olfactory receptor 8K3-like [K04257]
- 109701685: olfactory receptor 8K1 [K04257]
- 109701686: LOW QUALITY PROTEIN: olfactory receptor 8J3-like [K04257]
- 109701713: LOW QUALITY PROTEIN: olfactory receptor 1J4-like [K04257]
- 109701714: LOW QUALITY PROTEIN: olfactory receptor 1J4-like [K04257]
- 109701715: olfactory receptor 1J2 [K04257]
- 109701716: LOW QUALITY PROTEIN: olfactory receptor 1J1-like [K04257]
- Or1n1 (109701717): olfactory receptor 1N1-like [K04257]
- 109701863: putative gustatory receptor clone PTE01 [K04257]
- 109701864: LOW QUALITY PROTEIN: olfactory receptor 18-like [K04257]
- 109701870: olfactory receptor 18-like [K04257]
- 109701871: olfactory receptor 7E24-like [K04257]
- 109701875: olfactory receptor 502 [K04257]
- 109701876: olfactory receptor 478-like [K04257]
- 109701878: olfactory receptor 478-like [K04257]
- 109701880: LOW QUALITY PROTEIN: olfactory receptor 10A3-like [K04257]
- 109701881: olfactory receptor 10A3-like [K04257]
- 109701882: olfactory receptor 10A3-like [K04257]
- 109701883: olfactory receptor 10A3-like [K04257]
- 109701884: olfactory receptor 478-like [K04257]
- 109701935: olfactory receptor Olfr180-like [K04257]
- 109701936: olfactory receptor 5K3-like [K04257]
- 109701937: olfactory receptor 5K3-like [K04257]
- 109701940: olfactory receptor 5K3-like [K04257]
- 109701941: olfactory receptor 5K3-like [K04257]
- 109701959: olfactory receptor 7E24-like [K04257]
- 109701977: olfactory receptor 5-like [K04257]
- 109701979: olfactory receptor 9G4-like [K04257]
- 109701987: olfactory receptor 5-like [K04257]
- 109702076: olfactory receptor 145-like [K04257]
- 109702086: olfactory receptor 1094-like [K04257]
- 109702088: olfactory receptor 8K3-like [K04257]
- 109702092: LOW QUALITY PROTEIN: olfactory receptor 3A1-like [K04257]
- 109702093: olfactory receptor 10K1-like [K04257]
- 109702139: olfactory receptor 8K3-like [K04257]
- 109702143: olfactory receptor 8K3-like [K04257]
- 109702149: olfactory receptor 4C11-like [K04257]
- 109702169: olfactory receptor 7E24-like [K04257]
- 109702185: olfactory receptor 4C15-like [K04257]
- 109702199: olfactory receptor 4C16-like [K04257]
- Or10j5 (109702203): olfactory receptor 10J5 [K04257]
- 109702244: olfactory receptor 6C76-like [K04257]
- 109702246: olfactory receptor 4D10-like [K04257]
- 109702268: olfactory receptor 10AG1-like [K04257]
- 109702288: LOW QUALITY PROTEIN: olfactory receptor 2F1-like [K04257]
- 109702289: olfactory receptor 10AC1-like [K04257]
- 109702331: LOW QUALITY PROTEIN: olfactory receptor 2T2-like [K04257]
- 109702332: LOW QUALITY PROTEIN: olfactory receptor 56-like [K04257]
- 109702377: putative gustatory receptor clone PTE01 [K04257]
- 109702378: olfactory receptor 7E24-like [K04257]
- 109702405: olfactory receptor 18-like [K04257]
- 109702406: olfactory receptor 18-like [K04257]
- 109702408: LOW QUALITY PROTEIN: olfactory receptor 18-like [K04257]
- 109702444: olfactory receptor 51G2-like [K04257]
- Or51g2 (109702446): olfactory receptor 51G2 [K04257]
- 109702448: olfactory receptor 52E2 [K04257]
- 109702449: olfactory receptor 51A7-like [K04257]
- 109702451: olfactory receptor 52D1-like [K04257]
- 109702453: olfactory receptor 52D1-like [K04257]
- 109702454: olfactory receptor 52D1-like [K04257]
- 109702456: LOW QUALITY PROTEIN: olfactory receptor 52E4-like [K04257]
- 109702457: olfactory receptor 52J3-like isoform X1 [K04257]
- Or51a7 (109702458): olfactory receptor 51A7 [K04257]
- 109702459: olfactory receptor 51L1 [K04257]
- Or51g1 (109702460): olfactory receptor 51G1-like [K04257]
- Or51t1 (109702462): olfactory receptor 51T1 [K04257]
- 109702477: olfactory receptor 7G3-like [K04257]
- 109702497: olfactory receptor 7G2-like [K04257]
- 109702499: olfactory receptor 2T6-like [K04257]
- 109702507: olfactory receptor 4A5-like [K04257]
- 109702508: olfactory receptor 4A16-like [K04257]
- 109702509: olfactory receptor 4A16-like isoform X1 [K04257]
- 109702510: olfactory receptor 4A16-like [K04257]
- 109702512: olfactory receptor 4A16-like [K04257]
- 109702513: olfactory receptor 4A5-like [K04257]
- 109702514: olfactory receptor 4A5-like [K04257]
- 109702515: olfactory receptor 4A47-like [K04257]
- 109702518: olfactory receptor 4A5-like [K04257]
- 109702519: olfactory receptor 4A5-like [K04257]
- 109702529: olfactory receptor 10H1-like [K04257]
- 109702626: LOW QUALITY PROTEIN: olfactory receptor 8J3-like [K04257]
- 109702627: olfactory receptor 8K3-like [K04257]
- 109702628: olfactory receptor 8K3-like [K04257]
- 109702630: LOW QUALITY PROTEIN: olfactory receptor 1052-like [K04257]
- 109702657: LOW QUALITY PROTEIN: olfactory receptor 1J4-like [K04257]
- 109702901: LOW QUALITY PROTEIN: olfactory receptor 6C3-like [K04257]
- 109703027: olfactory receptor 14J1-like [K04257]
- 109703029: LOW QUALITY PROTEIN: olfactory receptor 14J1-like [K04257]
- 109703048: LOW QUALITY PROTEIN: olfactory receptor 4K14-like [K04257]
- 109703072: LOW QUALITY PROTEIN: olfactory receptor 4C12-like [K04257]
- 109703073: LOW QUALITY PROTEIN: olfactory receptor 4A47-like [K04257]
- 109703075: olfactory receptor 4C46-like [K04257]
- 109703076: olfactory receptor 4C12-like [K04257]
- 109703077: olfactory receptor 4A47-like [K04257]
- 109703078: olfactory receptor 4A5-like [K04257]
- 109703126: olfactory receptor 6C76-like [K04257]
- 109703129: olfactory receptor 12-like [K04257]
- 109703168: olfactory receptor 8S1-like [K04257]
- 109703203: olfactory receptor 4C15-like [K04257]
- 109703225: putative olfactory receptor 52P1 [K04257]
- 109703247: olfactory receptor-like protein DTMT [K04257]
- Or13a1 (109703271): olfactory receptor 13A1 isoform X1 [K04257]
- 109703276: olfactory receptor 187-like [K04257]
- 109703280: olfactory receptor 5H8-like [K04257]
- 109703281: LOW QUALITY PROTEIN: olfactory receptor 5H8-like [K04257]
- 109703283: olfactory receptor 5H2-like [K04257]
- 109703286: olfactory receptor 183-like [K04257]
- 109703289: olfactory receptor 18-like [K04257]
- 109703290: olfactory receptor 18-like [K04257]
- 109703296: olfactory receptor 18-like [K04257]
- 109703315: olfactory receptor 4F3\/4F16\/4F29-like [K04257]
- 109703317: olfactory receptor 4K3-like [K04257]
- 109703332: olfactory receptor 8H1-like [K04257]
- 109703339: olfactory receptor 8H1-like [K04257]
- 109703350: olfactory receptor 7A17-like [K04257]
- 109703396: LOW QUALITY PROTEIN: olfactory receptor 2B11-like [K04257]
- 109703399: olfactory receptor 2B11-like [K04257]
- 109703434: olfactory receptor 2Y1-like [K04257]
- 109703455: olfactory receptor 149 [K04257]
- Prkaca (109681298): cAMP-dependent protein kinase catalytic subunit alpha [K04345; EC 2.7.11.11]
- 109688701: cAMP-dependent protein kinase catalytic subunit beta [K04345; EC 2.7.11.11]
- Prkacb (109688706): cAMP-dependent protein kinase catalytic subunit beta-like [K04345; EC 2.7.11.11]
- Arrb1 (109680800): beta-arrestin-1 isoform X1 [K04439]
- Arrb2 (109697447): beta-arrestin-2 isoform X1 [K04439]
- Camk2d (109685908): calcium\/calmodulin-dependent protein kinase type II subunit delta isoform X1 [K04515; EC 2.7.11.17]
- Camk2b (109685909): calcium\/calmodulin-dependent protein kinase type II subunit beta isoform X1 [K04515; EC 2.7.11.17]
- Camk2a (109690704): calcium/calmodulin-dependent protein kinase type II subunit alpha isoform X1 [K04515; EC 2.7.11.17]
- Camk2g (109696394): calcium\/calmodulin-dependent protein kinase type II subunit gamma isoform X1 [K04515; EC 2.7.11.17]
- Gnb1 (109691437): guanine nucleotide-binding protein G(I)/G(S)/G(T) subunit beta-1 [K04536]
- Gng7 (109691033): guanine nucleotide-binding protein G(I)/G(S)/G(O) subunit gamma-7 [K04543]
- Gng13 (109694446): guanine nucleotide-binding protein G(I)/G(S)/G(O) subunit gamma-13 [K04547]
- Gnal (109696090): guanine nucleotide-binding protein G(olf) subunit alpha [K04633]
- Cnga2 (109675762): cyclic nucleotide-gated olfactory channel [K04949]
- Cnga3 (109676640): cyclic nucleotide-gated cation channel alpha-3 isoform X1 [K04950]
- Cnga4 (109699914): cyclic nucleotide-gated cation channel alpha-4 [K04951]
- Cngb1 (109687023): cyclic nucleotide-gated cation channel beta-1 [K04952]
- Slc8a1 (109684869): sodium/calcium exchanger 1 [K05849]
- Slc8a1 (109684870): sodium/calcium exchanger 1-like [K05849]
- Slc8a2 (109696537): sodium/calcium exchanger 2 isoform X1 [K05849]
- 109700068: sodium/calcium exchanger 3 [K05849]
- Adcy3 (109685686): LOW QUALITY PROTEIN: adenylate cyclase type 3 [K08043; EC 4.6.1.1]
- 109688562: LOW QUALITY PROTEIN: olfactory guanylyl cyclase GC-D-like [K12321; EC 4.6.1.2]
- Gucy2d (109693913): retinal guanylyl cyclase 1 [K12321; EC 4.6.1.2]
- Pde1c (109679025): calcium\/calmodulin-dependent 3',5'-cyclic nucleotide phosphodiesterase 1C isoform X1 [K13755; EC 3.1.4.17]
- Pde1a (109679261): calcium\/calmodulin-dependent 3',5'-cyclic nucleotide phosphodiesterase 1A [K13755; EC 3.1.4.17]
- Pde1b (109687226): calcium\/calmodulin-dependent 3',5'-cyclic nucleotide phosphodiesterase 1B [K13755; EC 3.1.4.17]
- Rgs2 (109696525): regulator of G-protein signaling 2 [K18154]
- Pde2a (109686553): LOW QUALITY PROTEIN: cGMP-dependent 3',5'-cyclic phosphodiesterase [K18283; EC 3.1.4.17]
- Prkg2 (109702659): cGMP-dependent protein kinase 2 isoform X1 [K19477; EC 2.7.11.12]
- Ano2 (109682762): anoctamin-2 isoform X1 [K19497]
- Ncald (109701924): neurocalcin delta [K19695]

Name of this pathway: Olfactory transduction - Castor canadensis (American beaver)
KEGG pathway ccan04740
